One subsystem of EMBL GEMs Pseudooceanicola atlanticus 22II s11g, a genome-scale metabolic model of Pseudooceanicola atlanticus 22II s11g: 6 reactions and 6 genes.
The model file names no subsystems; reactions are grouped by the subsystem or pathway that their identifiers have in BiGG, VMH, KEGG or MetaCyc, so a group may be only a fragment of its pathway.

1. 4 Hydroxyphenylpyruvateoxygen oxidoreductase, EC 1.13.11.27
   3-(4-Hydroxyphenyl)pyruvate + O2 => CO2 + Homogentisate  (cytosol)
   Genes: hppD

2. Homogentisateoxygen 1 2 oxidoreductase  decyclizing, EC 1.13.11.5
   O2 + Homogentisate => H+ + 4 Maleylacetoacetate  (cytosol)
   Genes: hmgA

3. Maleylacetoacetate isomerase, EC 5.2.1.2
   4 Maleylacetoacetate => 4 Fumarylacetoacetate  (cytosol)
   Genes: HF937_RS03190

4. Fumarylacetoacetase, EC 3.7.1.2
   H2O + 4 Fumarylacetoacetate => Acetoacetate + Fumarate + H+  (cytosol)
   Genes: fahA

5. 2-hydroxyhepta-2,4-diene-1,7-dioate isomerase
   2-Hydroxyhepta-2-4-dienedioate <=> 2-Oxohept-3-ene-1,7-dioate  (cytosol)
   Genes: WP_081979551.1

6. 2-oxo-hept-3-ene-1,7-dioate hydratase, EC 4.2.1.-
   H2O + 2-Oxohept-3-ene-1,7-dioate => 2,4-Dihydroxyhept-2-enedioate  (cytosol)
   Genes: hpaH

Subsystem: Tyrosine metabolism